One subsystem of EMBL GEMs Thiomicrospira microaerophila ASL8 2, a genome-scale metabolic model of Thiomicrospira microaerophila ASL8 2: 3 reactions and 2 genes.
The model file names no subsystems; reactions are grouped by the subsystem or pathway that their identifiers have in BiGG, VMH, KEGG or MetaCyc, so a group may be only a fragment of its pathway.

1. HSDx, EC 1.1.1.3
   L-Homoserine + Nicotinamide adenine dinucleotide ⇌ L-Aspartate 4-semialdehyde + H+ + Nicotinamide adenine dinucleotide - reduced  (cytosol)
   Genes: WP_044406131.1

2. L-allo-Threonine Aldolase, EC 4.1.2.5
   L-Allo-threonine → Acetaldehyde + Glycine  (cytosol)
   Genes: WP_044414093.1

3. Threonine aldolase, EC 4.1.2.5
   L-Threonine → Acetaldehyde + Glycine  (cytosol)
   Genes: WP_044414093.1

Subsystem: Glycine, serine, alanine, and threonine metabolism